Transferases: transferring aldehyde or ketonic groups (EC 2.2) in the metabolic network bigg_iAF692 of Methanosarcina barkeri MS

- Transketolase (TKT1): alpha-D-ribofuranose 5-phosphate + D-xylulose 5-phosphate <=> glyceraldehyde 3-phosphate + D-sedoheptulose 7-phosphate [cytoplasm]. EC 2.2.1.1
- Acetolactate synthase (ACLS): H(+) + 2 pyruvate => (2S)-2-acetolactate + CO2 [cytoplasm]. Genes: (Mbar_A0210 and Mbar_A0218) or (Mbar_A0210 and Mbar_A0428) or (Mbar_A0210 and Mbar_A0438) or (Mbar_A0210 and Mbar_A2541) or (Mbar_A0218 and Mbar_A0219) or (Mbar_A0219 and Mbar_A0428) or (Mbar_A0219 and Mbar_A0438) or (Mbar_A0219 and Mbar_A2541). EC 2.2.1.6
- 2-aceto-2-hydroxybutanoate synthase (ACHBS): 2-oxobutanoate + H(+) + pyruvate => CO2 + (S)-2-ethyl-2-hydroxy-3-oxobutanoate [cytoplasm]. Genes: (Mbar_A0210 and Mbar_A0218) or (Mbar_A0210 and Mbar_A0428) or (Mbar_A0210 and Mbar_A0438) or (Mbar_A0210 and Mbar_A2541) or (Mbar_A0218 and Mbar_A0219) or (Mbar_A0219 and Mbar_A0428) or (Mbar_A0219 and Mbar_A0438) or (Mbar_A0219 and Mbar_A2541). EC 2.2.1.6
- Transketolase (TKT2): beta-D-fructose 6-phosphate + glyceraldehyde 3-phosphate <=> D-xylulose 5-phosphate + 2 H(+) + D-erythrose 4-phosphate [cytoplasm]. EC 2.2.1.1
- Transaldolase (TALA): beta-D-fructose 6-phosphate + 2 H(+) + D-erythrose 4-phosphate <=> glyceraldehyde 3-phosphate + D-sedoheptulose 7-phosphate [cytoplasm]. EC 2.2.1.2
